L-methionine degradation I (to L-homocysteine)

Organism: Medicago truncatula
Source: MtruncatulaCyc table of 20230103 (computationally predicted pathway/genome database)

Identifier: METHIONINE-DEG1-PWY
Pathway class: L-methionine Degradation
Evidence in the reference record: computational

Summary (from the reference record of this pathway):
In the degradation pathway shown here, L-methionine is first metabolized toS-adenosyl-L-methionine (SAM), a compound that mediates most biological methylations. In the second reaction, the S-methyl group is transferred to other acceptors in a transmethylation step. The product, S-adenosyl-L-homocysteine, is then hydrolyzed to L-homocysteine and adenosine. L-homocysteine is a branch point. In rats and humans approximately half of the homocysteine formed is remethylated back to methionine via two salvage pathways, one involving methionine synthase (EC 2.1.1.13), and the other involving betaine-homocysteine S-methyltransferase (EC 2.1.1.5) (see methionine salvage II (mammalia)). The remainder of the homocysteine is degraded further. The first step is the condensation with serine to form L-cystathionine. cystathionine γ-lyase catalyzes cleavage of the C-γ-S bond of L-cystathionine, yielding L-cysteine, 2-oxobutanoate and ammonia in a transsulfuration reaction (see cysteine biosynthesis/homocysteine degradation) [PMID 3309559, 15539209].

Reaction steps:
1. ATP + L-methionine + H2O => S-adenosyl-L-methionine + phosphate + diphosphate (EC 2.5.1.6; S-ADENMETSYN-RXN)
   enzyme: methionine adenosyltransferase, encoded by MtrunA17_Chr1g0180491, MtrunA17_Chr2g0302931, MtrunA17_Chr4g0069201, MtrunA17_Chr7g0264651, MtrunA17_Chr7g0270531
2. S-adenosyl-L-methionine + a demethylated methyl acceptor => S-adenosyl-L-homocysteine + a methylated methyl acceptor + H+ (EC 2.1.1; RXN-7605)
   no enzyme is linked to this step in the database
3. S-adenosyl-L-homocysteine + H2O => L-homocysteine + adenosine (EC 3.3.1.1; ADENOSYLHOMOCYSTEINASE-RXN)
   enzyme: adenosylhomocysteinase, encoded by MtrunA17_Chr3g0121861, MtrunA17_Chr8g0378071

Genes (7): MtrunA17_Chr1g0180491, MtrunA17_Chr2g0302931, MtrunA17_Chr4g0069201, MtrunA17_Chr7g0264651, MtrunA17_Chr7g0270531, MtrunA17_Chr3g0121861, MtrunA17_Chr8g0378071
